Fatty acids biosynthesis in Borrelia hermsii HS1

Genome GCF_001660005.1 (Spirochaetota); 2 of 15 orthologous groups present.

- PaaJ, Acetyl-CoA acetyltransferase (COG0183; EC 2.3.1.9): AXX13_RS00530 (WP_043924386.1, 397 aa)
- AcpP, Acyl carrier protein (COG0236): AXX13_RS03540 (WP_025400008.1, 80 aa)
Not found in this genome: AccA (COG0825), AccB (COG0511), AccC (COG0439), AccD (COG0777), FabD (COG0331), FabH (COG0332), FabG (COG1028), FabA (COG0764), FabI (COG0623), FabB (COG0304), FadB (COG1250), CaiD (COG1024), CaiA (COG1960)
